Inorganic Ion Transport and Metabolism in Bacillus boroniphilus JCM 21738
Subsystem of EMBL GEMs Bacillus boroniphilus JCM 21738, a genome-scale metabolic model of Bacillus boroniphilus JCM 21738. It holds 31 reactions and 10 genes.
The model file names no subsystems; reactions are grouped by the subsystem or pathway that their identifiers have in BiGG, VMH, KEGG or MetaCyc, so a group may be only a fragment of its pathway.

- Calcium [cytosol] + Sodium [periplasm] ⇌ Sodium [cytosol] + Calcium [periplasm]. Calcium / sodium antiporter (1:1), encoded by WP_023625901.1.
- H+ [cytosol] + 2 Chloride [periplasm] → 2 Chloride [cytosol] + H+ [periplasm]. Chloride transport out via proton antiport (2:1) (periplasm), no gene assigned.
- 4 Cu+ + 4 H+ + O2 → 4 Cu2+ + 2 H2O in the periplasm. Cuprous Oxidase (Cu+1) (EC 1.16.3), encoded by WP_081742059.1.
- Cu2+ [periplasm] → Cu2+ [cytosol]. Copper transport in via permease (no H+), encoded by WP_023626760.1.
- Reduced FMN + O2 + Sulfoacetate → FMN + Glyoxylate + H+ + H2O + Sulfite in the cytosol. FMNH2-dependent monooxygenase (sulfoacetate), no gene assigned.
- ATP [cytosol] + H2O [cytosol] + Fe-enterobactin [periplasm] → ADP [cytosol] + Fe-enterobactin [cytosol] + H+ [cytosol] + Phosphate [cytosol]. Fe-enterobactin transport via ABC system (periplasm) (EC 3.6.3.34), no gene assigned.
- FADH2 + 2 Fe-enterobactin → 2 Enterochelin + FAD + 2 Fe2+ + 2 H+ in the cytosol. Fe-enterobactin reduction (Fe(III)-unloading), no gene assigned.
- Fe2+ [cytosol] + H+ [periplasm] → H+ [cytosol] + Fe2+ [periplasm]. Iron (Fe+2) transport out via proton antiport (periplasm), encoded by WP_031307985.1.
- ATP [cytosol] + H2O [cytosol] + Fe2+ [periplasm] → ADP [cytosol] + Fe2+ [cytosol] + H+ [cytosol] + Phosphate [cytosol]. Iron (II) transport via ABC system (periplasm), encoded by WP_023625537.1.
- Fe2+ [periplasm] → Fe2+ [cytosol]. Iron (+2) transport in via permease (no H+), encoded by WP_023626760.1.
- 4 Fe2+ + 4 H+ + O2 → 4 Fe3+ + 2 H2O in the periplasm. Ferroxidase (EC 1.16.3.1), encoded by WP_081742059.1.
- ATP [cytosol] + H2O [cytosol] + Fe3+ [periplasm] → ADP [cytosol] + Fe3+ [cytosol] + H+ [cytosol] + Phosphate [cytosol]. Iron (III) transport via ABC system (periplasm to cytoplasm) (EC 3.6.3.30), encoded by WP_023625519.1 and WP_023625520.1 and WP_034331205.1.
- Enterochelin [periplasm] + H+ [periplasm] → H+ [cytosol] + Enterochelin [extracellular space]. Enterochelin transport (secretion periplasm), no gene assigned.
- Potassium [cytosol] + H+ [periplasm] → H+ [cytosol] + Potassium [periplasm]. Potassium transport out via proton antiport (periplasm), encoded by WP_031307966.1.
- ATP [cytosol] + H2O [cytosol] + Magnesium [periplasm] → ADP [cytosol] + H+ [cytosol] + Magnesium [cytosol] + Phosphate [cytosol]. Magnesium (Mg+2) ABC transporter (ubtake, periplasm) (EC 3.6.3.2), encoded by WP_023626848.1.
- ATP [cytosol] + H2O [cytosol] + Molybdate [periplasm] → ADP [cytosol] + H+ [cytosol] + Molybdate [cytosol] + Phosphate [cytosol]. Molybdate transport via ABC system (periplasm) (EC 3.6.3.29), no gene assigned.
- Nitrous oxide [periplasm] ⇌ Nitrous oxide [cytosol]. Nitrious oxide transport (diffusion), spontaneous (no gene).
- Sodium [cytosol] + H+ [periplasm] → H+ [cytosol] + Sodium [periplasm]. Sodium transport out via proton antiport (cytoplasm to periplasm), encoded by WP_031307966.1.
- Ammonium [periplasm] ⇌ Ammonium [cytosol]. Ammonia reversible transport (periplasm), spontaneous (no gene).
- Nickel [cytosol] + H+ [periplasm] → H+ [cytosol] + Nickel [periplasm]. Nickle (Ni+2) transport out via proton antiport (periplasm), encoded by WP_031307985.1.
- Nitric oxide [periplasm] ⇌ Nitric oxide [cytosol]. NO transport (diffusion), spontaneous (no gene).
- O2 [periplasm] ⇌ O2 [cytosol]. O2 transport via diffusion (periplasm), spontaneous (no gene).
- H+ [periplasm] + Sulfate [periplasm] → H+ [cytosol] + Sulfate [cytosol]. Sulfate transport in via proton symport (periplasm to cytoplasm), no gene assigned.
- Cadmium [cytosol] + H+ [periplasm] → H+ [cytosol] + Cadmium [periplasm]. Cadmium (Cd+2) transport out via proton antiport (periplasm), encoded by WP_031307985.1.
- Cadmium [periplasm] → Cadmium [cytosol]. Cadmium (+2) transport in via permease (no H+), encoded by WP_023626760.1.
- Co2+ [cytosol] + H+ [periplasm] → H+ [cytosol] + Co2+ [periplasm]. Cobalt (Co+2) transport out via proton antiport (periplasm), encoded by WP_031307985.1.
- Co2+ [periplasm] → Co2+ [cytosol]. Cobalt transport in via permease (no H+), encoded by WP_023626760.1.
- Mn2+ [cytosol] + H+ [periplasm] → H+ [cytosol] + Mn2+ [periplasm]. Manganese (Mn+2) transport out via proton antiport (periplasm), encoded by WP_031307985.1.
- Mn2+ [periplasm] → Mn2+ [cytosol]. Manganese transport in via permease (no H+), encoded by WP_023626760.1.
- Zinc [cytosol] + H+ [periplasm] → H+ [cytosol] + Zinc [periplasm]. Zinc (Zn+2) transport out via proton antiport (periplasm), encoded by WP_031307985.1.
- Zinc [periplasm] → Zinc [cytosol]. Zinc transport in via permease (no H+), encoded by WP_023626760.1.

Genes: WP_023625901.1, WP_031307985.1, WP_023626760.1, WP_081742059.1, WP_023625537.1, WP_023625519.1, WP_023625520.1, WP_034331205.1, WP_031307966.1, WP_023626848.1